Valine, leucine, and isoleucine metabolism in Prevotellamassilia timonensis Marseille P2831
Subsystem of EMBL GEMs Prevotellamassilia timonensis Marseille P2831, a genome-scale metabolic model of Prevotellamassilia timonensis Marseille P2831. It holds 15 reactions and 10 genes.
The model file names no subsystems; reactions are grouped by the subsystem or pathway that their identifiers have in BiGG, VMH, KEGG or MetaCyc, so a group may be only a fragment of its pathway.

1. Acetolactate synthase (ACLS), EC 2.2.1.6
   H+ + 2 Pyruvate -> (S)-2-Acetolactate + CO2  (cytosol)
   Genes: ilvB [WP_071122830_1] or (ilvB [WP_071122830_1] and ilvN [WP_071122831_1])

2. Ketol-acid reductoisomerase (2,3-dihydroxy-3-methylbutanoate) (KARA1), EC 1.1.1.86
   (R)-2,3-Dihydroxy-3-methylbutanoate + NADP+ <-> (S)-2-Acetolactate + H+ + NADPH  (cytosol)

3. Dihydroxy-acid dehydratase (2,3-dihydroxy-3-methylbutanoate) (DHAD1), EC 4.2.1.9
   (R)-2,3-Dihydroxy-3-methylbutanoate -> 3-Methyl-2-oxobutanoate + H2O  (cytosol)
   Genes: ilvD [WP_071122829_1]

4. 2-isopropylmalate synthase (IPPS), EC 2.3.3.13
   3-Methyl-2-oxobutanoate + Acetyl-CoA + H2O -> 3-Carboxy-3-hydroxy-4-methylpentanoate + CoA + H+  (cytosol)
   Genes: BQ5453_RS09920 [WP_071123100_1]

5. 2-isopropylmalate hydratase (IPPMIb), EC 4.2.1.33
   2-Isopropylmaleate + H2O <-> 3-Carboxy-3-hydroxy-4-methylpentanoate  (cytosol)
   Genes: leuC [WP_071123101_1] or (leuC [WP_071123101_1] and leuD [WP_071123102_1])

6. Valine transaminase (VALTA), EC 2.6.1.6
   2-Oxoglutarate + L-Valine <-> 3-Methyl-2-oxobutanoate + L-Glutamate  (cytosol)
   Genes: BQ5453_RS00295 [WP_071121649_1]

7. Isoleucine transaminase (ILETA), EC 2.6.1.42
   2-Oxoglutarate + L-Isoleucine <-> (S)-3-Methyl-2-oxopentanoate + L-Glutamate  (cytosol)
   Genes: BQ5453_RS00295 [WP_071121649_1]

8. Leucine transaminase (LEUTA), EC 2.6.1.67
   2-Oxoglutarate + L-Leucine <-> 4-Methyl-2-oxopentanoate + L-Glutamate  (cytosol)
   Genes: BQ5453_RS00295 [WP_071121649_1]

9. 3-isopropylmalate dehydrogenase (IPMD), EC 1.1.1.85
   3-Carboxy-2-hydroxy-4-methylpentanoate + NAD+ -> 3-Carboxy-4-methyl-2-oxopentanoate + H+ + NADH  (cytosol)
   Genes: leuB [WP_071123103_1]

10. 2-Oxo-4-methyl-3-carboxypentanoate decarboxylation (OMCDC), EC 1.1.1.85
   3-Carboxy-4-methyl-2-oxopentanoate + H+ -> 4-Methyl-2-oxopentanoate + CO2  (cytosol)
   Genes: leuB [WP_071123103_1] (can also be spontaneous)

11. 3-isopropylmalate dehydratase (IPPMIa), EC 4.2.1.33
   3-Carboxy-2-hydroxy-4-methylpentanoate <-> 2-Isopropylmaleate + H2O  (cytosol)
   Genes: leuC [WP_071123101_1] or (leuC [WP_071123101_1] and leuD [WP_071123102_1])

12. L-threonine deaminase (THRD_L), EC 4.3.1.19
   L-Threonine -> 2-Oxobutanoate + Ammonium  (cytosol)
   Genes: ilvA [WP_071122103_1] or BQ5453_RS12785 [WP_071123477_1]

13. 2-aceto-2-hydroxybutanoate synthase (ACHBS), EC 2.2.1.6
   2-Oxobutanoate + H+ + Pyruvate -> (S)-2-Aceto-2-hydroxybutanoate + CO2  (cytosol)
   Genes: ilvB [WP_071122830_1] and ilvN [WP_071122831_1]

14. Ketol-acid reductoisomerase (2-Acetolactate) (KARA2), EC 1.1.1.86
   (S)-2-Aceto-2-hydroxybutanoate + H+ + NADPH <-> (R)-2,3-Dihydroxy-3-methylpentanoate + NADP+  (cytosol)

15. Dihydroxy-acid dehydratase (2,3-dihydroxy-3-methylpentanoate) (DHAD2), EC 4.2.1.9
   (R)-2,3-Dihydroxy-3-methylpentanoate -> (S)-3-Methyl-2-oxopentanoate + H2O  (cytosol)
   Genes: ilvD [WP_071122829_1]

Genes: ilvB, ilvN, ilvD, BQ5453_RS00295, leuB, leuC, leuD, BQ5453_RS09920, ilvA, BQ5453_RS12785